Gut microbiome atlas model msp_0615: Citrate cycle (TCA cycle)
Organism: unclassified Oscillospiraceae (metagenomic species pangenome msp_0615)
8 reactions.
The model file names no subsystems; reactions are grouped by the subsystem or pathway that their identifiers have in BiGG, VMH, KEGG or MetaCyc, so a group may be only a fragment of its pathway.

reaction | equation | compartment | EC | gene rule | PMID
Oxalosuccinate:NADP+ oxidoreductase (decarboxylating) | H+ + Oxalosuccinate -> CO2 + 2-Oxoglutarate | cytosol | 1.1.1.42 | - | -
2-oxoglutarate:ferredoxin oxidoreductase (decarboxylating) | CoA + 2-Oxoglutarate + 2 Oxidizedferredoxin -> CO2 + 2 H+ + Succinyl-CoA + 2 Reducedferredoxin | cytosol | 1.2.7.3 | - | -
Pyruvate:carbon-dioxide ligase (ADP-forming) | ATP + Pyruvate + H2CO3 <-> ADP + Phosphate + Oxaloacetate + H+ | cytosol | 6.4.1.1 | - | -
Citrate oxaloacetate-lyase ((pro-3S)-CH2COO- -> acetyl-CoA) | H2O + Acetyl-CoA + Oxaloacetate -> CoA + H+ + Citrate | cytosol | 2.3.3.1, 2.3.3.3, 4.1.3.7 | - | -
citrate hydro-lyase | Citrate <-> H2O + cis-Aconitate | cytosol | 4.2.1.3, 4.2.1.4 | - | -
isocitrate hydro-lyase | Isocitrate <-> H2O + cis-Aconitate | cytosol | 4.2.1.3 | - | -
(S)-Malate hydro-lyase | L-Malate <-> H2O + Fumarate | cytosol | 4.2.1.2 | - | -
Isocitrate:NADP+ oxidoreductase (decarboxylating) | NADPH + H+ + Oxalosuccinate -> NADP + Isocitrate | cytosol | 1.1.1.42 | - | -